L-alanine degradation via transaminase pathway in Acipenser ruthenus

Class: Amino-acid degradation. Proteins placed by automatic annotation (unreviewed entries).

Sub-pathway: pyruvate from L-alanine
Step 1 of 1: alanine transaminase (EC 2.6.1.2). Genes: EOD39_8623 (A0A444U3D1), EOD39_6933 (A0A444U8R1), EOD39_10869 (A0A662YV26), EOD39_4592 (A0A662Z0A1)
  L-alanine + 2-oxoglutarate = pyruvate + L-glutamate [RHEA:19453]
